L-isoleucine biosynthesis in Deinococcus yavapaiensis KR-236

Class: Amino-acid biosynthesis. Proteins placed by automatic annotation (unreviewed entries).

Sub-pathway: 2-oxobutanoate from L-threonine
Step 1 of 1: threonine ammonia-lyase (EC 4.3.1.19). Genes: ilvA (DES52_12539, A0A318SGH8)
  L-threonine = 2-oxobutanoate + NH4(+) [RHEA:22108]

Sub-pathway: 2-oxobutanoate from pyruvate
Step 1 of 3: (R)-citramalate synthase (EC 2.3.3.21). Genes: DES52_11049 (A0A318S7P7)
  pyruvate + acetyl-CoA + H2O = (3R)-citramalate + CoA + H(+) [RHEA:19045]

Sub-pathway: L-isoleucine from 2-oxobutanoate
Step 1 of 4: acetolactate synthase (EC 2.2.1.6). Genes: DES52_101215 (A0A318SC52), DES52_101216 (A0A318SND4)
  2 pyruvate + H(+) = (2S)-2-acetolactate + CO2 [RHEA:25249]
Step 2 of 4: ketol-acid reductoisomerase (NADP(+)) (EC 1.1.1.86); ketol-acid reductoisomerase [NAD(P)(+)] (EC 1.1.1.383). Genes: ilvC (DES52_101217, A0A318SCQ2)
  (2R)-2,3-dihydroxy-3-methylbutanoate + NADP(+) = (2S)-2-acetolactate + NADPH + H(+) [RHEA:22068]
  (2R,3R)-2,3-dihydroxy-3-methylpentanoate + NADP(+) = (S)-2-ethyl-2-hydroxy-3-oxobutanoate + NADPH + H(+) [RHEA:13493]
Step 3 of 4: dihydroxy-acid dehydratase (EC 4.2.1.9). Genes: ilvD (DES52_101221, A0A318SF49)
  (2R,3R)-2,3-dihydroxy-3-methylpentanoate = (S)-3-methyl-2-oxopentanoate + H2O [RHEA:27694]
  (2R)-2,3-dihydroxy-3-methylbutanoate = 3-methyl-2-oxobutanoate + H2O [RHEA:24809]
Step 4 of 4: branched-chain-amino-acid transaminase (EC 2.6.1.42). Genes: ilvE (DES52_11140, A0A318S754)
  L-isoleucine + 2-oxoglutarate = (S)-3-methyl-2-oxopentanoate + L-glutamate [RHEA:24801]
  L-valine + 2-oxoglutarate = 3-methyl-2-oxobutanoate + L-glutamate [RHEA:24813]
  L-leucine + 2-oxoglutarate = 4-methyl-2-oxopentanoate + L-glutamate [RHEA:18321]
